# Biosynthesis of unsaturated fatty acids - Cardiobacterium hominis
KEGG pathway chj01040
Organism: Cardiobacterium hominis (Prokaryotes > Bacteria > other Gammaproteobacteria > Cardiobacterium)
Genes are placed on KEGG's reference pathway by orthology. The organism may not use every step.
Only part of this genome's gene assignments is listed here.
Class: Metabolism > Lipid metabolism

[Reactions]
* Palmitoyl-CoA => Hexadecanoic acid. Palmitoyl-CoA + H2O <=> CoA + Hexadecanoic acid (R01274, EC 3.1.2.2, 3.1.2.-). Catalysed by acyl-CoA thioesterase I: tesA (NCTC10426_01926).
